Propanoate degradation in Magnetospirillum fulvum

Class: Organic acid metabolism. Proteins placed by automatic annotation (unreviewed entries).

Member: aconitate hydratase (EC 4.2.1.3); 2-methylisocitrate dehydratase (EC 4.2.1.99). Genes: SAMN04244559_01408 (A0A1H6HDN8), SAMN04244559_03085 (A0A1H6JBC2)
  citrate = D-threo-isocitrate [RHEA:10336]
  (2S,3R)-3-hydroxybutane-1,2,3-tricarboxylate = 2-methyl-cis-aconitate + H2O [RHEA:17941]
